Pantothenate biosynthesis II

Organism: Zoysia japonica
Source: Plant Reactome R-ZJA-1119544; GO: pantothenate biosynthetic process (GO:0015940)

Inferred computationally, by protein orthology, from the curated rice pathway; names of forms and residue numbers follow that pathway's proteins.

Parent pathway: Cofactor biosyntheses

Steps in order:

1. Branched-chain amino acid aminotransferase
Equation: 2OG + L-Val => KIV + L-Glu
Takes place in: cytosol
Catalyst: Homologues of aminotransferase domain containing protein (LOC_OS04G47190.1), branched-chain-amino-acid:2-oxoglutarate transaminase activity (EC 2.6.1.42)
Where:
  2OG = 2-oxoglutarate(2-)
  L-Val = L-valine zwitterion
  KIV = 3-methyl-2-oxobutanoate
  L-Glu = L-glutamate(1-)
  Homologues of aminotransferase domain containing protein (LOC_OS04G47190.1) = any of Zjn_sc00003.1.g07440.1.sm.mkhc, Zjn_sc00002.1.g09450.1.sm.mkhc, Zjn_sc00002.1.g17400.1.sm.mkhc, Zjn_sc00102.1.g00580.1.am.mkhc
Follows, from another pathway: dihydroxy-acid dehydratase (in Valine biosynthesis)
Followed by: step 2

2. 3-methyl-2-oxobutanoate hydroxymethyltransferase
Equation: 5,10-methylene-THF + KIV + H2O => 2-dehydropantoate + THF
Takes place in: cytosol
Catalyst: Homologues of 3-methyl-2-oxobutanoate hydroxymethyltransferase (LOC_OS01G12560.1), 3-methyl-2-oxobutanoate hydroxymethyltransferase activity (EC 2.1.2.11)
Where:
  5,10-methylene-THF = (6R)-5,10-methylenetetrahydrofolic acid
  2-dehydropantoate = 2-dehydropantoic acid
  THF = (6S)-5,6,7,8-tetrahydrofolate(2-)
  Homologues of 3-methyl-2-oxobutanoate hydroxymethyltransferase (LOC_OS01G12560.1) = any of Zjn_sc00043.1.g04440.1.am.mk, Zjn_sc00026.1.g00710.1.sm.mk
Followed by: step 3

3. 2-dehydropantoate 2-reductase
Equation: 2-dehydropantoate + NADPH + H+ => L-pantoate + NADP+
Takes place in: cytosol
Catalyst: Zjn_sc00030.1.g00750.1.sm.mkhc, 2-dehydropantoate 2-reductase activity (EC 1.1.1.169)
Where:
  L-pantoate = (R)-pantoate
Followed by: step 4

4. Pantoate--beta-alanine ligase
Equation: L-pantoate + b-Ala + ATP => PanK + PPi + AMP
Takes place in: cytosol
Catalyst: Zjn_sc00013.1.g10220.1.am.mkhc, pantoate-beta-alanine ligase activity (EC 6.3.2.1)
Where:
  b-Ala = beta-alanine zwitterion
  PanK = (R)-pantothenate
Leads on, in another pathway, to: Pantothenate kinase (in Pantothenate and coenzyme A biosynthesis III)

Members (8): Zjn_sc00002.1.g09450.1.sm.mkhc, Zjn_sc00002.1.g17400.1.sm.mkhc, Zjn_sc00003.1.g07440.1.sm.mkhc, Zjn_sc00013.1.g10220.1.am.mkhc, Zjn_sc00026.1.g00710.1.sm.mk, Zjn_sc00030.1.g00750.1.sm.mkhc, Zjn_sc00043.1.g04440.1.am.mk, Zjn_sc00102.1.g00580.1.am.mkhc